Galactose metabolism in Candidatus Pantoea floridensis

Class: Carbohydrate metabolism. Proteins placed by automatic annotation (unreviewed entries).

Member: galactokinase (EC 2.7.1.6). Genes: galK (SAMN06273570_0590, A0A286BPI3)
  alpha-D-galactose + ATP = alpha-D-galactose 1-phosphate + ADP + H(+) [RHEA:13553]
Member: UDP-glucose--hexose-1-phosphate uridylyltransferase (EC 2.7.7.12). Genes: SAMN06273570_0589 (A0A286BPH2)
  alpha-D-galactose 1-phosphate + UDP-alpha-D-glucose = alpha-D-glucose 1-phosphate + UDP-alpha-D-galactose [RHEA:13989]
Member: UDP-glucose 4-epimerase (EC 5.1.3.2). Genes: SAMN06273570_3288 (A0A286BXI4)
  UDP-alpha-D-glucose = UDP-alpha-D-galactose [RHEA:22168]
